Organism: Apis cerana cerana. Proteins placed by automatic annotation (unreviewed entries).

Other members. Genes: APICC_02275 (A0A2A3EI98)

Pathway: protein lipoylation via exogenous pathway (protein modification) in Apis cerana cerana.
